Cell cycle organisation > cell cycle control > regulation > MuvB/DREAM regulatory complexes > E2F-DP dimer
Arabidopsis thaliana, MapMan bin assignment (PLAZA 5.0)

Identifier: 13.1.2.1.4
Parent bin: Cell cycle organisation > cell cycle control > regulation > MuvB/DREAM regulatory complexes
Child terms with annotated genes: Cell cycle organisation > cell cycle control > regulation > MuvB/DREAM regulatory complexes > E2F-DP dimer > component E2F (3); Cell cycle organisation > cell cycle control > regulation > MuvB/DREAM regulatory complexes > E2F-DP dimer > component DPa/b (2)

Cell cycle organisation > cell cycle control > regulation > MuvB/DREAM regulatory complexes > E2F-DP dimer > component E2F (3):
E2F3, ATE2F2, E2F1

Cell cycle organisation > cell cycle control > regulation > MuvB/DREAM regulatory complexes > E2F-DP dimer > component DPa/b (2):
- DPB (Transcription factor DP)
- DPA (Transcription factor DP)
